Phosphatidylethanolamine biosynthesis in Xanthomonas theicola

Class: Phospholipid metabolism. Proteins placed by automatic annotation (unreviewed entries).

Sub-pathway: phosphatidylethanolamine from CDP-diacylglycerol
Step 2 of 2: phosphatidylserine decarboxylase (EC 4.1.1.65). Genes: psd (XthCFBP4691_01955, A0A2S6ZLB3)
  a 1,2-diacyl-sn-glycero-3-phospho-L-serine + H(+) = a 1,2-diacyl-sn-glycero-3-phosphoethanolamine + CO2 [RHEA:20828]
